Organism: Novosphingobium kunmingense. Proteins placed by automatic annotation (unreviewed entries).

Sub-pathway: alpha-ribazole from 5,6-dimethylbenzimidazole
Step 1 of 2: nicotinate-nucleotide--dimethylbenzimidazole phosphoribosyltransferase (EC 2.4.2.21). Genes: cobT (B0I00_0593, A0A2N0I2L3)
  5,6-dimethylbenzimidazole + nicotinate beta-D-ribonucleotide = alpha-ribazole 5'-phosphate + nicotinate + H(+) [RHEA:11196]

Pathway: alpha-ribazole biosynthesis (nucleoside biosynthesis) in Novosphingobium kunmingense.
